A KEGG organism pathway
Organism: Kingella oralis (Prokaryotes > Bacteria > Betaproteobacteria > Kingella)
Derived from the reference map by orthology, which does not show that the pathway is active here.
Only part of this genome's gene assignments is listed here.

Reaction sequence 1 (genes listed for only part of it)
1. 3-Phospho-D-glycerate => 3-Phosphonooxypyruvate. Reaction R01513.
2. 3-Phosphonooxypyruvate => O-Phospho-L-serine. O-Phospho-L-serine + 2-Oxoglutarate <=> 3-Phosphonooxypyruvate + L-Glutamate (R04173, EC 2.6.1.52). Catalysed by phosphoserine aminotransferase: serC (H3L93_07315).
3. O-Phospho-L-serine => L-Serine. O-Phospho-L-serine + H2O <=> L-Serine + Orthophosphate (R00582, EC 3.1.3.3). Catalysed by phosphoserine phosphatase: serB (H3L93_07345).

Reaction sequence 2 (genes listed for only part of it)
1. Formaldehyde => Glycerone. Reaction R01440.
2. Glycerone => Glycerone phosphate. Reaction R01011.
3. Glycerone phosphate <=> D-Fructose 1,6-bisphosphate. D-Fructose 1,6-bisphosphate <=> Glycerone phosphate + D-Glyceraldehyde 3-phosphate (R01068, EC 4.1.2.13). Catalysed by fructose-bisphosphate aldolase, class II: H3L93_10615.
4. D-Fructose 1,6-bisphosphate => D-Fructose 6-phosphate. D-Fructose 1,6-bisphosphate + H2O <=> D-Fructose 6-phosphate + Orthophosphate (R00762, EC 3.1.3.11). Catalysed by fructose-1,6-bisphosphatase I: H3L93_00675.

Further reactions
2-Phospho-D-glycerate <=> Phosphoenolpyruvate. 2-Phospho-D-glycerate <=> Phosphoenolpyruvate + H2O (R00658, EC 4.2.1.11). Catalysed by enolase 1/2/3: eno (H3L93_08245).
Phosphoenolpyruvate => Oxaloacetate. Orthophosphate + Oxaloacetate <=> H2O + Phosphoenolpyruvate + CO2 (R00345, EC 4.1.1.31). Catalysed by phosphoenolpyruvate carboxylase: ppc (H3L93_09245).
Acetyl phosphate <=> Acetyl-CoA. Acetyl-CoA + Orthophosphate <=> CoA + Acetyl phosphate (R00230, EC 2.3.1.8). Catalysed by phosphate acetyltransferase: pta (H3L93_01605).
2-Phospho-D-glycerate <=> 3-Phospho-D-glycerate (R01518, EC 5.4.2.11). Catalysed by 2,3-bisphosphoglycerate-dependent phosphoglycerate mutase: H3L93_12110.
Formate => CO2. Formate + NAD+ <=> H+ + CO2 + NADH (R00519, EC 1.17.1.9). Catalysed by formate dehydrogenase iron-sulfur subunit: fdxH (H3L93_09370).
Pyruvate => Phosphoenolpyruvate. ATP + Pyruvate + H2O <=> AMP + Phosphoenolpyruvate + Orthophosphate (R00199, EC 2.7.9.2). Catalysed by pyruvate, water dikinase: ppsA (H3L93_10435).

The pathway described above: Methane metabolism - Kingella oralis
KEGG pathway koa00680
Class: Metabolism > Energy metabolism
